One subsystem of EMBL GEMs Salinicola socius SMB35, a genome-scale metabolic model of Salinicola socius SMB35: 12 reactions and 11 genes.
The model file names no subsystems; reactions are grouped by the subsystem or pathway that their identifiers have in BiGG, VMH, KEGG or MetaCyc, so a group may be only a fragment of its pathway.

1. Folate reductase, EC 1.5.1.3
   NADPH + Folate -> 7,8-Dihydrofolate + NADP+  (cytosol)
   Genes: WP_075571198.1

2. Formimidoyltransferase cyclodeaminase reversible, EC 4.3.1.4
   2 H+ + 5forthf c -> 5,10-Methenyltetrahydrofolate + Ammonium  (cytosol)

3. Methenyltetrahydrofolate cyclohydrolase, EC 3.5.4.9
   H2O + 5,10-Methenyltetrahydrofolate <-> 10-Formyltetrahydrofolate + H+  (cytosol)
   Genes: WP_075570179.1

4. Formyltetrahydrofolate deformylase, EC 3.5.1.10
   10-Formyltetrahydrofolate + H2O -> Formate + H+ + 5,6,7,8-Tetrahydrofolate  (cytosol)
   Genes: WP_075570164.1 or WP_075570378.1

5. Formimidoyltransferase cyclodeaminase, EC 4.3.1.4
   L-Glutamate + 5forthf c <-> H+ + 5,6,7,8-Tetrahydrofolate + N-Formimidoyl-L-glutamate  (cytosol)

6. Methylenetetrahydrofolate dehydrogenase (NADP), EC 1.5.1.5
   5,10-Methylenetetrahydrofolate + NADP+ <-> 5,10-Methenyltetrahydrofolate + NADPH  (cytosol)
   Genes: WP_075570179.1

7. Tetrahydrofolate aminomethyltransferase, EC 2.1.2.10
   H2O + 5,10-Methenyltetrahydrofolate -> 5-Formyltetrahydrofolate + H+  (cytosol)
   Genes: WP_075571234.1

8. Aminomethyltransferase, EC 2.1.2.10
   5-Formyltetrahydrofolate + H+ -> H2O + 5,10-Methenyltetrahydrofolate  (cytosol)
   Genes: WP_075570131.1

9. Glycolaldehyde dehydrogenase, EC 1.2.1.21
   Glycolaldehyde + H2O + NAD+ -> Glycolate + 2 H+ + NADH  (cytosol)
   Genes: WP_075569008.1 or WP_075569024.1

10. 2-amino-4-hydroxy-6-hydroxymethyldihydropteridine diphosphokinase
   ATP + 2 Amino 4 hydroxy 6 hydroxymethyl 7 8 dihydropteridine -> AMP + H+ + 2 Amino 4 hydroxy 6 hydroxymethyl 7 8 dihydropteridine diphosphate  (cytosol)
   Genes: WP_075571093.1

11. Dihydropteroate synthase, EC 2.5.1.15
   4-Aminobenzoate + 2 Amino 4 hydroxy 6 hydroxymethyl 7 8 dihydropteridine diphosphate -> Dihydropteroate + Diphosphate  (cytosol)
   Genes: WP_083941455.1

12. 5 10 methylenetetrahydrofolatereductase  NADPH, EC 1.5.1.20
   2 H+ + 5,10-Methylenetetrahydrofolate + NADPH -> 5-Methyltetrahydrofolate + NADP+  (cytosol)
   Genes: WP_075570242.1

Genes: WP_083941455.1, WP_075571198.1, WP_075570131.1, WP_075570164.1, WP_075570378.1, WP_075569008.1, WP_075569024.1, WP_075571093.1, WP_075570179.1, WP_075570242.1, WP_075571234.1

Subsystem: Folate Metabolism